Nucleotide metabolism > purines > phosphotransfers > guanylate kinase
Solanum lycopersicum, MapMan bin assignment (PLAZA 5.0)

Identifier: 6.1.4.2
Parent bin: Nucleotide metabolism > purines > phosphotransfers

Genes assigned to this bin (3):
- LOC101246321 (guanylate kinase)
- LOC101248066 (guanylate kinase 2, chloroplastic/mitochondrial)
- LOC101261672 (guanylate kinase 2-like)
